Arginine and proline metabolism - Gordonia amicalis
KEGG pathway gami00330
Organism: Gordonia amicalis (Prokaryotes > Bacteria > Actinomycetota > Gordonia)
The steps and any description are KEGG's general ones. This genome's genes are matched to them by orthology.
Class: Metabolism > Amino acid metabolism

## Proline metabolism (module M00972, complete in this genome)
(1) L-Ornithine <=> L-Glutamate 5-semialdehyde. L-Ornithine + 2-Oxoglutarate <=> L-Glutamate 5-semialdehyde + L-Glutamate (R00667, EC 2.6.1.13). Catalysed by ornithine--oxo-acid transaminase: rocD (IHQ52_10940).
(2) L-Glutamate 5-semialdehyde <=> (S)-1-Pyrroline-5-carboxylate. L-Glutamate 5-semialdehyde <=> (S)-1-Pyrroline-5-carboxylate + H2O (R03314). Non-enzymatic.
(3) (S)-1-Pyrroline-5-carboxylate <=> L-Proline. L-Proline + NAD+ <=> (S)-1-Pyrroline-5-carboxylate + NADH + H+ (R01248, EC 1.5.1.2). Catalysed by pyrroline-5-carboxylate reductase: proC (IHQ52_07350). Alternatively: L-Proline + NADP+ <=> (S)-1-Pyrroline-5-carboxylate + NADPH + H+ (R01251, EC 1.5.1.2). Catalysed by pyrroline-5-carboxylate reductase: proC.
(4) L-Proline => (S)-1-Pyrroline-5-carboxylate. L-Proline + Quinone <=> (S)-1-Pyrroline-5-carboxylate + Hydroquinone (R01253, EC 1.5.5.2). Catalysed by proline dehydrogenase: IHQ52_09385.

## Proline biosynthesis, glutamate => proline (module M00015, complete in this genome)
(1) L-Glutamate => L-Glutamyl 5-phosphate. ATP + L-Glutamate <=> ADP + L-Glutamyl 5-phosphate (R00239, EC 2.7.2.11). Catalysed by glutamate 5-kinase: proB (IHQ52_17650).
(2) L-Glutamyl 5-phosphate => L-Glutamate 5-semialdehyde. L-Glutamate 5-semialdehyde + Orthophosphate + NADP+ <=> L-Glutamyl 5-phosphate + NADPH + H+ (R03313, EC 1.2.1.41). Catalysed by glutamate-5-semialdehyde dehydrogenase: IHQ52_19430.
(3) L-Glutamate 5-semialdehyde <=> (S)-1-Pyrroline-5-carboxylate. L-Glutamate 5-semialdehyde <=> (S)-1-Pyrroline-5-carboxylate + H2O (R03314). Non-enzymatic.
(4) (S)-1-Pyrroline-5-carboxylate <=> L-Proline. Reaction R01251 (proC), as in step 3 of module M00972.

## Polyamine biosynthesis, arginine => agmatine => putrescine => spermidine (module M00133, partly present)
(1) L-Arginine => Agmatine. L-Arginine <=> Agmatine + CO2 (R00566, EC 4.1.1.19). Catalysed by arginine decarboxylase: IHQ52_05265.
(2) Agmatine => Putrescine. Reaction R01157. No gene is listed for this step.
(3) New starting compound: S-Adenosyl-L-methionine => S-Adenosylmethioninamine. Reaction R00178. No gene is listed for this step.
(4) S-Adenosylmethioninamine + Putrescine => Spermidine. S-Adenosylmethioninamine + Putrescine <=> 5'-Methylthioadenosine + Spermidine (R01920, EC 2.5.1.16). Catalysed by spermidine synthase: IHQ52_05945.

## GABA biosynthesis, eukaryotes, putrescine => GABA (module M00135, partly present)
(1) Putrescine => N-Acetylputrescine. Reaction R01156. No gene is listed for this step.
(2) N-Acetylputrescine => N4-Acetylaminobutanal. N-Acetylputrescine + H2O + Oxygen <=> N4-Acetylaminobutanal + Ammonia + Hydrogen peroxide (R04025, EC 1.4.3.4). Catalysed by monoamine oxidase: IHQ52_12630.
(3) N4-Acetylaminobutanal => 4-Acetamidobutanoate. N4-Acetylaminobutanal + NAD+ + H2O <=> 4-Acetamidobutanoate + NADH + H+ (R05050, EC 1.2.1.3). Catalysed by aldehyde dehydrogenase (NAD+): IHQ52_00385, IHQ52_00735, IHQ52_07100, IHQ52_07810, IHQ52_10780, IHQ52_14935, IHQ52_22340.
(4) 4-Acetamidobutanoate => 4-Aminobutanoate. Reaction R01987. No gene is listed for this step.

## Further reactions
- L-Glutamate 5-semialdehyde => L-Glutamate. L-Glutamate 5-semialdehyde + NADP+ + H2O <=> L-Glutamate + NADPH + H+ (R13148, EC 1.2.1.88). Catalysed by 1-pyrroline-5-carboxylate dehydrogenase: pruA (IHQ52_09390).
- 4-Guanidinobutanamide => 4-Guanidinobutanoate. 4-Guanidinobutanamide + H2O <=> 4-Guanidinobutanoate + Ammonia (R03180, EC 3.5.1.4). Catalysed by amidase: IHQ52_05215, IHQ52_05900.
- 4-Aminobutyraldehyde => 4-Aminobutanoate. 4-Aminobutyraldehyde + NADP+ + H2O <=> 4-Aminobutanoate + NADPH + H+ (R01986, EC 1.2.1.3). Catalysed by aldehyde dehydrogenase (NAD+): IHQ52_00385, IHQ52_00735, IHQ52_07100, IHQ52_07810, IHQ52_10780, IHQ52_14935, IHQ52_22340.
- 4-Aminobutyraldehyde => 4-Aminobutanoate. 4-Aminobutyraldehyde + NAD+ + H2O <=> 4-Aminobutanoate + NADH + H+ (R02549, EC 1.2.1.3). Catalysed by aldehyde dehydrogenase (NAD+): IHQ52_00385, IHQ52_00735, IHQ52_07100, IHQ52_07810, IHQ52_10780, IHQ52_14935, IHQ52_22340.
- Putrescine => 4-Aminobutyraldehyde. Putrescine + Pyruvate <=> 4-Aminobutyraldehyde + L-Alanine (R08714, EC 2.6.1.113). Catalysed by putrescine---pyruvate transaminase: IHQ52_16815.
- Creatinine <=> Creatine. Creatinine + H2O <=> Creatine (R01884, EC 3.5.2.10). Catalysed by creatinine amidohydrolase: IHQ52_01215.
- Creatinine => N-Methylhydantoin. Creatinine + H2O <=> N-Methylhydantoin + Ammonia (R02922, EC 3.5.4.21). Catalysed by cytosine/creatinine deaminase: IHQ52_01190; cytosine/creatinine deaminase: IHQ52_20340.
- N-Methylhydantoin <=> N-Carbamoylsarcosine. ATP + N-Methylhydantoin + 2 H2O <=> ADP + Orthophosphate + N-Carbamoylsarcosine (R03187, EC 3.5.2.14). Catalysed by N-methylhydantoinase B: IHQ52_03935.
- L-Glutamate 5-semialdehyde => L-Glutamate. L-Glutamate 5-semialdehyde + NAD+ + H2O <=> L-Glutamate + NADH + H+ (R00245, EC 1.2.1.88). Catalysed by 1-pyrroline-5-carboxylate dehydrogenase: pruA.
- (S)-1-Pyrroline-5-carboxylate => L-Glutamate. (S)-1-Pyrroline-5-carboxylate + NAD+ + 2 H2O <=> L-Glutamate + NADH + H+ (R00707, EC 1.2.1.88). Catalysed by 1-pyrroline-5-carboxylate dehydrogenase: pruA.
- L-1-Pyrroline-3-hydroxy-5-carboxylate => Hydroxyproline. Hydroxyproline + NAD+ <=> L-1-Pyrroline-3-hydroxy-5-carboxylate + NADH + H+ (R03291, EC 1.5.1.2). Catalysed by pyrroline-5-carboxylate reductase: proC.
- L-1-Pyrroline-3-hydroxy-5-carboxylate => Hydroxyproline. Hydroxyproline + NADP+ <=> L-1-Pyrroline-3-hydroxy-5-carboxylate + NADPH + H+ (R03293, EC 1.5.1.2). Catalysed by pyrroline-5-carboxylate reductase: proC.
- L-4-Hydroxyglutamate semialdehyde => L-erythro-4-Hydroxyglutamate. L-erythro-4-Hydroxyglutamate + NADH + H+ <=> L-4-Hydroxyglutamate semialdehyde + NAD+ + H2O (R05051, EC 1.2.1.88). Catalysed by 1-pyrroline-5-carboxylate dehydrogenase: pruA.
- L-1-Pyrroline-3-hydroxy-5-carboxylate => L-erythro-4-Hydroxyglutamate. L-1-Pyrroline-3-hydroxy-5-carboxylate + NAD+ + 2 H2O <=> L-erythro-4-Hydroxyglutamate + NADH + H+ (R04444, EC 1.2.1.88). Catalysed by 1-pyrroline-5-carboxylate dehydrogenase: pruA.
- L-1-Pyrroline-3-hydroxy-5-carboxylate => L-erythro-4-Hydroxyglutamate. L-1-Pyrroline-3-hydroxy-5-carboxylate + NADP+ + 2 H2O <=> L-erythro-4-Hydroxyglutamate + NADPH + H+ (R04445, EC 1.2.1.88). Catalysed by 1-pyrroline-5-carboxylate dehydrogenase: pruA.
- Peptide => L-Proline. Peptide + H2O <=> L-Proline + Peptide (R00135, EC 3.4.11.5). Catalysed by proline iminopeptidase: pip (IHQ52_18720).

## Modules complete in this genome
- Proline biosynthesis, glutamate => proline (M00015)
- Proline degradation, proline => glutamate (M00970)
- Proline metabolism (M00972)
